Organism: Novosphingobium guangzhouense. Proteins placed by automatic annotation (unreviewed entries).

Member: tRNA (guanine(46)-N(7))-methyltransferase (EC 2.1.1.33). Genes: trmB (A8V01_12250, A0A2K2FSR9)
  guanosine(46) in tRNA + S-adenosyl-L-methionine = N(7)-methylguanosine(46) in tRNA + S-adenosyl-L-homocysteine [RHEA:42708]

Pathway: N(7)-methylguanine-tRNA biosynthesis (trna modification) in Novosphingobium guangzhouense.
